Purine salvage in Ferroplasma acidarmanus Fer1

Genome GCF_000152265.2 (Thermoplasmatota); 3 of 5 orthologous groups present.

- DeoD, Purine-nucleoside phosphorylase (COG0813; EC 2.4.2.1): FACI_RS00960 (WP_009886215.1, 223 aa)
- XapA, Purine nucleoside phosphorylase (COG0005; EC 2.4.2.1): FACI_RS02160 (WP_009886462.1, 257 aa)
- Hpt1, Hypoxanthine phosphoribosyltransferase (COG2236; EC  2.4.2.8;EC 2.4.2.22): FACI_RS03800 (WP_009886800.1, 215 aa)
Not found in this genome: Apt (COG0503), HptA (COG0634)
